Glycolysis in Brachybacterium faecium DSM 4810

Genome GCF_000023405.1 (Actinomycetota); 10 of 18 orthologous groups present.

- Pgi, Glucose-6-phosphate isomerase (COG0166; EC 5.3.1.9): BFAE_RS05450 (WP_012804725.1, 564 aa)
- PfkA, 6-phosphofructokinase, ATP- or PPi-dependent (COG0205; EC 2.7.1.11;EC 2.7.1.90): BFAE_RS05440 (WP_012804723.1, 342 aa), BFAE_RS09655 (WP_015775974.1, 406 aa)
- RbsK, 6-phosphofructokinase, ribokinase family (COG0524; EC 2.7.1.11): BFAE_RS00425 (WP_245530123.1, 446 aa), BFAE_RS00710 (WP_164929822.1, 314 aa), BFAE_RS02390 (WP_012804131.1, 823 aa), BFAE_RS02900 (WP_012804230.1, 309 aa), BFAE_RS02990 (WP_012804248.1, 303 aa), BFAE_RS11400 (WP_015776299.1, 303 aa)
- Fba, Fructose bisphosphate aldolase, class II (COG0191; EC 4.1.2.13): BFAE_RS12775 (WP_015776559.1, 341 aa)
- TpiA, Triosephosphate isomerase (COG0149; EC 5.3.1.1): BFAE_RS00250 (WP_012803712.1, 280 aa), BFAE_RS07520 (WP_012805122.1, 258 aa)
- GapA, Glyceraldehyde-3-phosphate dehydrogenase (COG0057; EC 1.2.1.12): BFAE_RS07510 (WP_012805120.1, 334 aa)
- Pgk, 3-phosphoglycerate kinase (COG0126; EC 2.7.2.3): BFAE_RS07515 (WP_164930207.1, 399 aa)
- GpmA, Phosphoglycerate mutase, BPG-dependent (COG0588; EC 5.4.2.11): BFAE_RS04370 (WP_012804515.1, 248 aa)
- Eno, Enolase (COG0148; EC 4.2.1.11): BFAE_RS06635 (WP_012804956.1, 427 aa)
- PykF, Pyruvate kinase (COG0469; EC 2.7.1.40): BFAE_RS07375 (WP_012805095.1, 489 aa)
Not found in this genome: Glk (COG0837), Hxk (COG5026), OxdD (COG2140), Pfk2 (COG4809), Fba1 (COG3588), FbaB (COG1830), GpmI (COG0696), ApgM (COG3635)
